MapMan bin: External stimuli response > pathogen > defense mechanisms > defensin activities > defensin (PDF2)
Species: Glycine max
Database: MapMan bin assignment (PLAZA 5.0)
Identifier: 26.9.3.2.2
Parent bin: External stimuli response > pathogen > defense mechanisms > defensin activities

Genes assigned to this bin (7):
Glyma.04G205200, LOC100306228, LOC100788332, LOC100798577, LOC102666433, LOC547843, LOC547938
